Glutathione metabolism - Caldimicrobium thiodismutans
KEGG pathway cthi00480
Organism: Caldimicrobium thiodismutans (Prokaryotes > Bacteria > Thermodesulfobacteriota > Caldimicrobium)
Genes are placed on KEGG's reference pathway by orthology. The organism may not use every step.
Class: Metabolism > Metabolism of other amino acids

## Reactions
- NADP+ => NADPH. Isocitrate + NADP+ <=> 2-Oxoglutarate + CO2 + NADPH + H+ (R00267, EC 1.1.1.42). Catalysed by isocitrate dehydrogenase: THC_1543.
- Putrescine => Spermidine. S-Adenosylmethioninamine + Putrescine <=> 5'-Methylthioadenosine + Spermidine (R01920, EC 2.5.1.16). Catalysed by spermidine synthase: THC_1172, THC_1599.
- Cadaverine => Aminopropylcadaverine. S-Adenosylmethioninamine + Cadaverine <=> 5'-Methylthioadenosine + Aminopropylcadaverine (R08359, EC 2.5.1.16). Catalysed by spermidine synthase: THC_1172, THC_1599.
